Organism: Natronincola ferrireducens. Proteins placed by automatic annotation (unreviewed entries).

Sub-pathway: D-glyceraldehyde 3-phosphate and glycerone phosphate from D-glucose
Step 2 of 4: glucose-6-phosphate isomerase (EC 5.3.1.9). Genes: pgi (SAMN05660472_00893, A0A1G8ZKP7)
  alpha-D-glucose 6-phosphate = beta-D-fructose 6-phosphate [RHEA:11816]
Step 3 of 4: 6-phosphofructokinase (EC 2.7.1.11). Genes: pfkA (SAMN05660472_02613, A0A1G9HBM4)
  beta-D-fructose 6-phosphate + ATP = beta-D-fructose 1,6-bisphosphate + ADP + H(+) [RHEA:16109]

Sub-pathway: D-glyceraldehyde 3-phosphate from glycerone phosphate
Step 1 of 1: triose-phosphate isomerase (EC 5.3.1.1). Genes: tpiA (SAMN05660472_01849, A0A1G9E678)
  D-glyceraldehyde 3-phosphate = dihydroxyacetone phosphate [RHEA:18585]

Sub-pathway: pyruvate from D-glyceraldehyde 3-phosphate
Step 2 of 5: phosphoglycerate kinase (EC 2.7.2.3). Genes: pgk (SAMN05660472_01848, A0A1G9E669)
  (2R)-3-phosphoglycerate + ATP = (2R)-3-phospho-glyceroyl phosphate + ADP [RHEA:14801]
Step 3 of 5: phosphoglycerate mutase (2,3-diphosphoglycerate-dependent) (EC 5.4.2.11); phosphoglycerate mutase (2,3-diphosphoglycerate-independent) (EC 5.4.2.12). Genes: gpmI (SAMN05660472_01850, A0A1G9E6B8)
  (2R)-2-phosphoglycerate = (2R)-3-phosphoglycerate [RHEA:15901]
Step 4 of 5: phosphopyruvate hydratase (EC 4.2.1.11). Genes: eno (SAMN05660472_01851, A0A1G9E6D2)
  (2R)-2-phosphoglycerate = phosphoenolpyruvate + H2O [RHEA:10164]
Step 5 of 5: pyruvate kinase (EC 2.7.1.40). Genes: SAMN05660472_02612 (A0A1G9HB37)
  pyruvate + ATP = phosphoenolpyruvate + ADP + H(+) [RHEA:18157]

Pathway: glycolysis (carbohydrate degradation) in Natronincola ferrireducens.
